Organism: Miscanthus sinensis
Source: MapMan bin assignment (PLAZA 5.0)

Genes assigned to this bin (3):
- Misin01G375000
- Misin02G364700
- Misin07G483400

MapMan bin: Nucleotide metabolism > purines > ribonucleotide (RN) anabolism > adenylosuccinate lyase
Identifier: 6.1.1.8
Parent bin: Nucleotide metabolism > purines > ribonucleotide (RN) anabolism
